MapMan bin: Coenzyme metabolism > chlorophyll metabolism > chlorophyll biosynthesis > de novo phytyl-diphosphate biosynthesis > geranylgeranyl reductase (CHLP)
Species: Solanum lycopersicum
Database: MapMan bin assignment (MapMan store resource 539)
Identifier: 7.13.1.8.1
Parent bin: Coenzyme metabolism > chlorophyll metabolism > chlorophyll biosynthesis > de novo phytyl-diphosphate biosynthesis

Genes assigned to this bin (2):
- LOC101262299 (geranylgeranyl diphosphate reductase, chloroplastic)
- LOC101266160 (geranylgeranyl diphosphate reductase, chloroplastic-like)
